Pathway: Glycine, serine and threonine metabolism - Methylobacterium organophilum
KEGG pathway mog00260
Organism: Methylobacterium organophilum (Prokaryotes > Bacteria > Alphaproteobacteria > Methylobacterium)
Derived from the reference map by orthology, which does not show that the pathway is active here.
Class: Metabolism > Amino acid metabolism

[Threonine biosynthesis, aspartate => homoserine => threonine (module M00018, complete in this genome)]
Step 1: L-Aspartate => 4-Phospho-L-aspartate. ATP + L-Aspartate <=> ADP + 4-Phospho-L-aspartate (R00480, EC 2.7.2.4). Catalysed by aspartate kinase: MMB17_21975.
Step 2: 4-Phospho-L-aspartate => L-Aspartate 4-semialdehyde. L-Aspartate 4-semialdehyde + Orthophosphate + NADP+ <=> 4-Phospho-L-aspartate + NADPH + H+ (R02291, EC 1.2.1.11). Catalysed by aspartate-semialdehyde dehydrogenase: MMB17_23915.
Step 3: L-Aspartate 4-semialdehyde <=> L-Homoserine. L-Homoserine + NAD+ <=> L-Aspartate 4-semialdehyde + NADH + H+ (R01773, EC 1.1.1.3). Catalysed by homoserine dehydrogenase: MMB17_17755. Alternatively: L-Homoserine + NADP+ <=> L-Aspartate 4-semialdehyde + NADPH + H+ (R01775, EC 1.1.1.3). Catalysed by homoserine dehydrogenase: MMB17_17755.
Step 4: L-Homoserine => O-Phospho-L-homoserine. ATP + L-Homoserine <=> ADP + O-Phospho-L-homoserine (R01771, EC 2.7.1.39). Catalysed by homoserine kinase type II: MMB17_07770.
Step 5: O-Phospho-L-homoserine => L-Threonine. O-Phospho-L-homoserine + H2O <=> L-Threonine + Orthophosphate (R01466, EC 4.2.3.1). Catalysed by threonine synthase: thrC (MMB17_05515).

[Serine biosynthesis, glycerate-3P => serine (module M00020, complete in this genome)]
Step 1: 3-Phospho-D-glycerate <=> 3-Phosphonooxypyruvate. 3-Phospho-D-glycerate + NAD+ <=> 3-Phosphonooxypyruvate + NADH + H+ (R01513, EC 1.1.1.95). Catalysed by D-3-phosphoglycerate dehydrogenase / 2-oxoglutarate reductase: serA (MMB17_20815).
Step 2: 3-Phosphonooxypyruvate <=> O-Phospho-L-serine. O-Phospho-L-serine + 2-Oxoglutarate <=> 3-Phosphonooxypyruvate + L-Glutamate (R04173, EC 2.6.1.52). Catalysed by phosphoserine aminotransferase: MMB17_20810.
Step 3: O-Phospho-L-serine => L-Serine. O-Phospho-L-serine + H2O <=> L-Serine + Orthophosphate (R00582, EC 3.1.3.3). Catalysed by phosphoserine phosphatase: serB (MMB17_23475).

[Glycine cleavage system (module M00621, complete in this genome)]
Step 1: Glycine + Lipoylprotein <=> [Protein]-S8-aminomethyldihydrolipoyllysine + CO2 (R03425, EC 1.4.4.2). Catalysed by glycine cleavage system P protein (glycine dehydrogenase): gcvP (MMB17_06980).
Step 2: [Protein]-S8-aminomethyldihydrolipoyllysine + Tetrahydrofolate <=> Dihydrolipoylprotein + 5,10-Methylenetetrahydrofolate + Ammonia (R04125, EC 2.1.2.10). Catalysed by glycine cleavage system T protein (aminomethyltransferase): gcvT (MMB17_06970).
Step 3: Dihydrolipoylprotein => Lipoylprotein. Dihydrolipoylprotein + NAD+ <=> Lipoylprotein + NADH + H+ (R03815, EC 1.8.1.4). Catalysed by dihydrolipoyl dehydrogenase: MMB17_00260, lpdA (MMB17_20290), lpdA (MMB17_20420).
Step 4: From the substrate of step 2: Glycine + Tetrahydrofolate => Ammonia + 5,10-Methylenetetrahydrofolate. Glycine + Tetrahydrofolate + NAD+ <=> 5,10-Methylenetetrahydrofolate + Ammonia + CO2 + NADH + H+ (R01221, EC 1.4.1.27). Catalysed by glycine cleavage system P protein (glycine dehydrogenase): gcvP; dihydrolipoyl dehydrogenase: MMB17_00260, lpdA; glycine cleavage system T protein (aminomethyltransferase): gcvT; glycine cleavage system H protein: gcvH (MMB17_06975).

[Betaine degradation, bacteria, betaine => pyruvate (module M00975, partly present)]
Step 1: Betaine => N,N-Dimethylglycine. Betaine + NADH + H+ + Oxygen <=> N,N-Dimethylglycine + NAD+ + Formaldehyde + H2O (R13016, EC 1.14.13.251). Catalysed by glycine betaine monooxygenase A: MMB17_19115; glycine betaine monooxygenase B: MMB17_19110.
Step 2: N,N-Dimethylglycine => Sarcosine. Reaction R01564 or R01565 or R13028. No gene is listed for this step.
Step 3: Sarcosine => Glycine. Reaction R00610 or R12967 or R13029. No gene is listed for this step.
Step 4: Glycine <=> L-Serine. 5,10-Methylenetetrahydrofolate + Glycine + H2O <=> Tetrahydrofolate + L-Serine (R00945, EC 2.1.2.1). Catalysed by glycine hydroxymethyltransferase: MMB17_21350.
Step 5: L-Serine => Pyruvate. L-Serine <=> Pyruvate + Ammonia (R00220, EC 4.3.1.17, 4.3.1.19). Catalysed by L-serine dehydratase: MMB17_21355; threonine dehydratase: ilvA (MMB17_01350).

[Further reactions]
- L-Threonine <=> Glycine. L-Threonine <=> Glycine + Acetaldehyde (R00751, EC 4.1.2.48). Catalysed by threonine aldolase: MMB17_02855, MMB17_04870.
- Glycine <=> Glyoxylate. Glycine + 2-Oxoglutarate <=> Glyoxylate + L-Glutamate (R00372, EC 2.6.1.44). Catalysed by alanine-glyoxylate transaminase / serine-glyoxylate transaminase / serine-pyruvate transaminase: MMB17_01115.
- Glycine => Guanidinoacetate. L-Arginine + Glycine <=> L-Ornithine + Guanidinoacetate (R00565, EC 2.1.4.1). Catalysed by glycine amidinotransferase: MMB17_13625.
- Glycine => 5-Aminolevulinate. Succinyl-CoA + Glycine <=> 5-Aminolevulinate + CoA + CO2 (R00830, EC 2.3.1.37). Catalysed by 5-aminolevulinate synthase: hemA (MMB17_06865), hemA (MMB17_13915).
- Glycine <=> L-Allothreonine. L-Allothreonine <=> Glycine + Acetaldehyde (R06171, EC 4.1.2.48). Catalysed by threonine aldolase: MMB17_02855, MMB17_04870.
- L-Threonine => 2-Oxobutanoate. L-Threonine <=> 2-Oxobutanoate + Ammonia (R00996, EC 4.3.1.19). Catalysed by threonine dehydratase: ilvA.
- L-Serine <=> Hydroxypyruvate. L-Serine + Pyruvate <=> Hydroxypyruvate + L-Alanine (R00585, EC 2.6.1.51). Catalysed by alanine-glyoxylate transaminase / serine-glyoxylate transaminase / serine-pyruvate transaminase: MMB17_01115.
- L-Serine <=> Glycine. L-Serine + Glyoxylate <=> Hydroxypyruvate + Glycine (R00588, EC 2.6.1.45). Catalysed by alanine-glyoxylate transaminase / serine-glyoxylate transaminase / serine-pyruvate transaminase: MMB17_01115.
- D-Serine <=> Pyruvate. D-Serine <=> Pyruvate + Ammonia (R00221, EC 4.3.1.18). Catalysed by D-serine dehydratase: MMB17_00860.
- L-Serine => Phosphatidylserine. CDP-diacylglycerol + L-Serine <=> CMP + Phosphatidylserine (R01800, EC 2.7.8.8). Catalysed by CDP-diacylglycerol---serine O-phosphatidyltransferase: MMB17_09045.
- L-Serine => L-Tryptophan. L-Serine + Indoleglycerol phosphate <=> L-Tryptophan + D-Glyceraldehyde 3-phosphate + H2O (R02722, EC 4.2.1.20). Catalysed by tryptophan synthase alpha chain: trpA (MMB17_03680); tryptophan synthase beta chain: trpB (MMB17_11540).
- D-Glycerate <=> Hydroxypyruvate. D-Glycerate + NAD+ <=> Hydroxypyruvate + NADH + H+ (R01388, EC 1.1.1.29). Catalysed by glycerate dehydrogenase: MMB17_01120.
- D-Glycerate => 2-Phospho-D-glycerate. D-Glycerate + ATP <=> 2-Phospho-D-glycerate + ADP (R08572, EC 2.7.1.165). Catalysed by glycerate 2-kinase: MMB17_11575.
- 2-Phospho-D-glycerate <=> 3-Phospho-D-glycerate (R01518, EC 5.4.2.11). Catalysed by 2,3-bisphosphoglycerate-dependent phosphoglycerate mutase: MMB17_12660.

[Modules complete in this genome]
- Serine biosynthesis, glycerate-3P => serine (M00020)
- Threonine biosynthesis, aspartate => homoserine => threonine (M00018)
- Glycine cleavage system (M00621)
